A KEGG organism pathway
Organism: Thermosediminibacter oceani (Prokaryotes > Bacteria > Clostridia > Thermosediminibacter)
Projected from a reference pathway through KEGG orthologs, so not all of it need apply to this organism.

Reactions:
L-Aspartate => 4-Phospho-L-aspartate. ATP + L-Aspartate <=> ADP + 4-Phospho-L-aspartate (R00480, EC 2.7.2.4). Catalysed by aspartate kinase: Toce_0625.
4-Phospho-L-aspartate => L-Aspartate 4-semialdehyde. L-Aspartate 4-semialdehyde + Orthophosphate + NADP+ <=> 4-Phospho-L-aspartate + NADPH + H+ (R02291, EC 1.2.1.11). Catalysed by aspartate-semialdehyde dehydrogenase: Toce_0624.
Glycine <=> L-Serine. 5,10-Methylenetetrahydrofolate + Glycine + H2O <=> Tetrahydrofolate + L-Serine (R00945, EC 2.1.2.1). Catalysed by glycine hydroxymethyltransferase: Toce_2065.
L-Serine => Pyruvate. L-Serine <=> Pyruvate + Ammonia (R00220, EC 4.3.1.17, 4.3.1.19). Catalysed by L-serine dehydratase: Toce_1801, Toce_1802; threonine dehydratase: Toce_1803.
Dihydrolipoylprotein => Lipoylprotein. Dihydrolipoylprotein + NAD+ <=> Lipoylprotein + NADH + H+ (R03815, EC 1.8.1.4). Catalysed by dihydrolipoyl dehydrogenase: Toce_0808, Toce_2027, Toce_1429.
L-Threonine <=> Glycine. L-Threonine <=> Glycine + Acetaldehyde (R00751, EC 4.1.2.48). Catalysed by threonine aldolase: Toce_0664.
Aminoacetone => Methylglyoxal. Aminoacetone + H2O + Oxygen <=> Methylglyoxal + Ammonia + Hydrogen peroxide (R02529, EC 1.4.3.4). Catalysed by monoamine oxidase: Toce_0324.
Glycine <=> L-Allothreonine. L-Allothreonine <=> Glycine + Acetaldehyde (R06171, EC 4.1.2.48). Catalysed by threonine aldolase: Toce_0664.
L-Threonine => 2-Oxobutanoate. L-Threonine <=> 2-Oxobutanoate + Ammonia (R00996, EC 4.3.1.19). Catalysed by threonine dehydratase: Toce_1803.
D-Glycerate => 2-Phospho-D-glycerate. D-Glycerate + ATP <=> 2-Phospho-D-glycerate + ADP (R08572, EC 2.7.1.165). Catalysed by glycerate 2-kinase: Toce_0646.
2-Phospho-D-glycerate <=> 3-Phospho-D-glycerate (R01518, EC 5.4.2.12). Catalysed by 2,3-bisphosphoglycerate-independent phosphoglycerate mutase: Toce_1851.

Other genes on the map:
Toce_0814: glycine cleavage system H protein [K02437]

Name of this pathway: Glycine, serine and threonine metabolism - Thermosediminibacter oceani
KEGG pathway toc00260
Class: Metabolism > Amino acid metabolism

Serine is derived from 3-phospho-D-glycerate, an intermediate of glycolysis, and glycine is derived from serine. Threonine is an essential amino acid, which animals cannot synthesize. In bacteria and plants, threonine is derived from aspartate.
